# Sulfur relay system - Rubrobacter tropicus
KEGG pathway rub04122
Organism: Rubrobacter tropicus (Prokaryotes > Bacteria > Actinomycetota > Rubrobacter)
Projected from a reference pathway through KEGG orthologs, so not all of it need apply to this organism.
Class: Genetic Information Processing > Folding, sorting and degradation

Ubiquitin and ubiquitin-like proteins (Ubls) are signalling messengers that control many cellular functions, such as cell proliferation, apoptosis, and DNA repair. It is suggested that Ub-protein modification evolved from prokaryotic sulfurtransfer systems. Molybdenum cofactor (Moco) and thiamin are sulfur-containing cofactors whose biosynthesis includes a key sulfur transfer step that uses unique sulfur carrier proteins, MoaD and ThiS. Ubiquitin, MoaD, and ThiS are all structurally related proteins whose C-termini are activated through adenylation by homologous E1-like enzymes. s2T biosynthesis may share similar chemistry with Moco and thiamin synthesis. In Saccharomyces cerevisiae, Urm1 and Uba4 function as part of a ubl protein conjugation system, though they have sequence homology to bacterial sulfur-transfer enzymes and the ability to function in sulfur transfer.

Interactions and regulation (reference wiring, genes placed by orthology)
Key: -> activation, -| inhibition, => induced expression, =| repressed expression, --- binding, -+- dissociation, ..> indirect effect, -/- lost interaction, ... state change.
GBA63_09855 [iscS] -> GBA63_02340 [TST]/GBA63_07160 [TST]/GBA63_21925 [TST]
moaD -> GBA63_03285 [MOCS2B]

Genes
GBA63_09855: aminotransferase class V-fold PLP-dependent enzyme [K04487; EC 2.8.1.7]
GBA63_02340: sulfurtransferase [K01011; EC 2.8.1.1, 2.8.1.2]
GBA63_07160: sulfurtransferase [K01011; EC 2.8.1.1, 2.8.1.2]
GBA63_21925: sulfurtransferase [K01011; EC 2.8.1.1, 2.8.1.2]
mnmA (GBA63_09860): tRNA 2-thiouridine(34) synthase MnmA [K00566; EC 2.8.1.13]
GBA63_03285: molybdenum cofactor biosynthesis protein MoaE [K03635; EC 2.8.1.12]
moaA (GBA63_07655): GTP 3',8-cyclase MoaA [K03639; EC 4.1.99.22]
moaD (GBA63_03290): molybdopterin converting factor subunit 1 [K03636]
moaC (GBA63_12690): cyclic pyranopterin monophosphate synthase MoaC [K03637; EC 4.6.1.17]
GBA63_08490: molybdenum cofactor biosynthesis protein [K03638; EC 2.7.7.75]
